3-deoxy-D-manno-octulosonate biosynthesis in Pseudooceanicola marinus

Class: Carbohydrate biosynthesis. Proteins placed by automatic annotation (unreviewed entries).

Sub-pathway: 3-deoxy-D-manno-octulosonate from D-ribulose 5-phosphate
Step 2 of 3: 3-deoxy-8-phosphooctulonate synthase (EC 2.5.1.55). Genes: kdsA (PSM7751_04161, A0A1X7AB35)
  D-arabinose 5-phosphate + phosphoenolpyruvate + H2O = 3-deoxy-alpha-D-manno-2-octulosonate-8-phosphate + phosphate [RHEA:14053]
